Pyridoxal 5'-phosphate salvage in Microbacterium testaceum

Class: Cofactor metabolism. Proteins placed by automatic annotation (unreviewed entries).

Sub-pathway: pyridoxal 5'-phosphate from pyridoxine 5'-phosphate
Step 1 of 1: pyridoxal 5'-phosphate synthase (EC 1.4.3.5). Genes: pdxH (DC432_11360, A0A2T7WFC9), pdxH_1 (MTE01_19630, A0A4Y3QNE0)
  pyridoxine 5'-phosphate + O2 = pyridoxal 5'-phosphate + H2O2 [RHEA:15149]
  pyridoxamine 5'-phosphate + O2 + H2O = pyridoxal 5'-phosphate + H2O2 + NH4(+) [RHEA:15817]
